Organism: Gluconacetobacter asukensis. Proteins placed by automatic annotation (unreviewed entries).

Member: preQ1 synthase (EC 1.7.1.13). Genes: queF (HLH35_18780, A0A7W4J3V1)
  7-aminomethyl-7-carbaguanine + 2 NADP(+) = 7-cyano-7-carbaguanine + 2 NADPH + 3 H(+) [RHEA:13409]
Member: tRNA-guanosine(34) preQ1 transglycosylase (EC 2.4.2.29). Genes: tgt (HLH35_12405, A0A7W4J1H1)
  7-aminomethyl-7-carbaguanine + guanosine(34) in tRNA = 7-aminomethyl-7-carbaguanosine(34) in tRNA + guanine [RHEA:24104]
Member: S-adenosylmethionine:tRNA ribosyltransferase-isomerase (EC 2.4.99.17). Genes: queA (HLH35_12400, A0A7W4J1C6)
  7-aminomethyl-7-carbaguanosine(34) in tRNA + S-adenosyl-L-methionine = epoxyqueuosine(34) in tRNA + adenine + L-methionine + 2 H(+) [RHEA:32155]
Member: epoxyqueuosine reductase (EC 1.17.99.6). Genes: queG (HLH35_12410, A0A7W4J1I1)
  epoxyqueuosine(34) in tRNA + AH2 = queuosine(34) in tRNA + A + H2O [RHEA:32159]

Pathway: tRNA-queuosine biosynthesis (trna modification) in Gluconacetobacter asukensis.
